L-arginine biosynthesis in Vitreoscilla filiformis

Class: Amino-acid biosynthesis. Proteins placed by automatic annotation (unreviewed entries).

Sub-pathway: N(2)-acetyl-L-ornithine from L-glutamate
Step 1 of 4: amino-acid N-acetyltransferase (EC 2.3.1.1). Genes: argA (VITFI_CDS2271, A0A221KGI9)
  L-glutamate + acetyl-CoA = N-acetyl-L-glutamate + CoA + H(+) [RHEA:24292]
Step 1 of 4: amino-acid N-acetyltransferase (EC 2.3.1.1); glutamate N-acetyltransferase (EC 2.3.1.35). Genes: argJ (VITFI_CDS0202, A0A221KAD1)
  L-glutamate + acetyl-CoA = N-acetyl-L-glutamate + CoA + H(+) [RHEA:24292]
  N(2)-acetyl-L-ornithine + L-glutamate = N-acetyl-L-glutamate + L-ornithine [RHEA:15349]
Step 2 of 4: acetylglutamate kinase (EC 2.7.2.8). Genes: argB (VITFI_CDS0191, A0A221KAV4)
  N-acetyl-L-glutamate + ATP = N-acetyl-L-glutamyl 5-phosphate + ADP [RHEA:14629]
Step 3 of 4: N-acetyl-gamma-glutamyl-phosphate reductase (EC 1.2.1.38). Genes: argC (VITFI_CDS0026, A0A221KA22)
  N-acetyl-L-glutamate 5-semialdehyde + phosphate + NADP(+) = N-acetyl-L-glutamyl 5-phosphate + NADPH + H(+) [RHEA:21588]
Step 4 of 4: acetylornithine transaminase (EC 2.6.1.11). Genes: argD (VITFI_CDS2545, A0A221KGZ3)
  N(2)-acetyl-L-ornithine + 2-oxoglutarate = N-acetyl-L-glutamate 5-semialdehyde + L-glutamate [RHEA:18049]

Sub-pathway: carbamoyl phosphate from bicarbonate
Step 1 of 1: carbamoyl-phosphate synthase (glutamine-hydrolyzing) (EC 6.3.5.5). Genes: carA (VITFI_CDS1808, A0A221KEZ8)
  hydrogencarbonate + L-glutamine + 2 ATP + H2O = carbamoyl phosphate + L-glutamate + 2 ADP + phosphate + 2 H(+) [RHEA:18633]
  L-glutamine + H2O = L-glutamate + NH4(+) [RHEA:15889]
Step 1 of 1: carbamoyl-phosphate synthase (glutamine-hydrolyzing) (EC 6.3.5.5); carbamoyl-phosphate synthase (ammonia) (EC 6.3.4.16). Genes: carB (VITFI_CDS1810, A0A221KEY1)
  hydrogencarbonate + L-glutamine + 2 ATP + H2O = carbamoyl phosphate + L-glutamate + 2 ADP + phosphate + 2 H(+) [RHEA:18633]
  hydrogencarbonate + NH4(+) + 2 ATP = carbamoyl phosphate + 2 ADP + phosphate + 2 H(+) [RHEA:18029]

Sub-pathway: L-arginine from L-ornithine and carbamoyl phosphate
Step 1 of 3: ornithine carbamoyltransferase (EC 2.1.3.3). Genes: VITFI_CDS2546 (A0A221KHL4)
  carbamoyl phosphate + L-ornithine = L-citrulline + phosphate + H(+) [RHEA:19513]
Step 2 of 3: argininosuccinate synthase (EC 6.3.4.5). Genes: VITFI_CDS1355 (A0A221KE93)
  L-citrulline + L-aspartate + ATP = 2-(N(omega)-L-arginino)succinate + AMP + diphosphate + H(+) [RHEA:10932]
Step 3 of 3: argininosuccinate lyase (EC 4.3.2.1). Genes: argH (VITFI_CDS2998, A0A221KII3)
  2-(N(omega)-L-arginino)succinate = fumarate + L-arginine [RHEA:24020]
